A KEGG organism pathway
Organism: Corynebacterium wankanglinii (Prokaryotes > Bacteria > Actinomycetota > Corynebacterium)
Projected from a reference pathway through KEGG orthologs, so not all of it need apply to this organism.

[Reaction sequence 1]
1) Pantothenate => D-4'-Phosphopantothenate. ATP + Pantothenate <=> ADP + D-4'-Phosphopantothenate (R03018, EC 2.7.1.33). Catalysed by type I pantothenate kinase: IA203_04485.
2) D-4'-Phosphopantothenate => (R)-4'-Phosphopantothenoyl-L-cysteine. CTP + D-4'-Phosphopantothenate + L-Cysteine <=> CMP + Diphosphate + (R)-4'-Phosphopantothenoyl-L-cysteine (R04231, EC 6.3.2.5). Catalysed by phosphopantothenoylcysteine decarboxylase / phosphopantothenate---cysteine ligase: coaBC (IA203_06930).
3) (R)-4'-Phosphopantothenoyl-L-cysteine => Pantetheine 4'-phosphate. (R)-4'-Phosphopantothenoyl-L-cysteine <=> Pantetheine 4'-phosphate + CO2 (R03269, EC 4.1.1.36). Catalysed by phosphopantothenoylcysteine decarboxylase / phosphopantothenate---cysteine ligase: coaBC.
4) Pantetheine 4'-phosphate <=> Dephospho-CoA. ATP + Pantetheine 4'-phosphate <=> Diphosphate + Dephospho-CoA (R03035, EC 2.7.7.3). Catalysed by pantetheine-phosphate adenylyltransferase: coaD (IA203_05930).
5) Dephospho-CoA => CoA. ATP + Dephospho-CoA <=> ADP + CoA (R00130, EC 2.7.1.24). Catalysed by dephospho-CoA kinase: IA203_05985.

[Further reactions]
Pyruvate => (S)-2-Acetolactate. (S)-2-Acetolactate + CO2 <=> 2 Pyruvate (R00226, EC 2.2.1.6). Catalysed by acetolactate synthase I/II/III large subunit: IA203_05700; acetolactate synthase I/III small subunit: ilvN (IA203_05705).
(S)-2-Acetolactate => (R)-2,3-Dihydroxy-3-methylbutanoate. (R)-2,3-Dihydroxy-3-methylbutanoate + NADP+ <=> (S)-2-Acetolactate + NADPH + H+ (R04439, EC 1.1.1.86). Catalysed by ketol-acid reductoisomerase: ilvC (IA203_05710).
Pantetheine => Pantetheine 4'-phosphate. ATP + Pantetheine <=> ADP + Pantetheine 4'-phosphate (R02971, EC 2.7.1.33). Catalysed by type I pantothenate kinase: IA203_04485.
N-((R)-Pantothenoyl)-L-cysteine => (R)-4'-Phosphopantothenoyl-L-cysteine. ATP + N-((R)-Pantothenoyl)-L-cysteine <=> ADP + (R)-4'-Phosphopantothenoyl-L-cysteine (R04391, EC 2.7.1.33). Catalysed by type I pantothenate kinase: IA203_04485.

This pathway is Pantothenate and CoA biosynthesis - Corynebacterium wankanglinii.
KEGG pathway cwk00770
Class: Metabolism > Metabolism of cofactors and vitamins

[Modules complete in this genome]
Coenzyme A biosynthesis, pantothenate => CoA (M00120)
